Selenocysteinyl-tRNA(Sec) biosynthesis in Neisseria weaveri

Class: Aminoacyl-tRNA biosynthesis. Proteins placed by automatic annotation (unreviewed entries).

Sub-pathway: L-seryl-tRNA(Sec) from L-serine and tRNA(Sec)
Step 1 of 1: serine--tRNA ligase (EC 6.1.1.11). Genes: serS (NCTC12742_00048, A0A448VH91)
  tRNA(Ser) + L-serine + ATP = L-seryl-tRNA(Ser) + AMP + diphosphate + H(+) [RHEA:12292]
  tRNA(Sec) + L-serine + ATP = L-seryl-tRNA(Sec) + AMP + diphosphate + H(+) [RHEA:42580]
